L-lysine biosynthesis via DAP pathway in Lasius niger

Class: Amino-acid biosynthesis. Proteins placed by automatic annotation (unreviewed entries).

Sub-pathway: (S)-tetrahydrodipicolinate from L-aspartate
Step 1 of 4: aspartate kinase (EC 2.7.2.4). Genes: RF55_12843 (A0A0J7KC21)
  L-aspartate + ATP = 4-phospho-L-aspartate + ADP [RHEA:23776]

Sub-pathway: LL-2,6-diaminopimelate from (S)-tetrahydrodipicolinate (succinylase route)
Step 3 of 3: succinyl-diaminopimelate desuccinylase (EC 3.5.1.18). Genes: RF55_15608 (A0A0J7MZ08)
  N-succinyl-(2S,6S)-2,6-diaminopimelate + H2O = (2S,6S)-2,6-diaminopimelate + succinate [RHEA:22608]
